One subsystem of Gut microbiome atlas model msp_1388, a genome-scale metabolic model of unclassified Coprococcus (metagenomic species pangenome msp_1388): 13 reactions.
The model file names no subsystems; reactions are grouped by the subsystem or pathway that their identifiers have in BiGG, VMH, KEGG or MetaCyc, so a group may be only a fragment of its pathway.

- 2-Phospho-D-glycerate ⇌ H2O + Phosphoenolpyruvate in the cytosol. 2-Phospho-D-glycerate hydro-lyase (EC 4.2.1.11), no gene assigned.
- ADP + Phosphoenolpyruvate → ATP + Pyruvate in the cytosol. ATP:pyruvate O2-phosphotransferase (EC 2.7.1.40), no gene assigned.
- CoA + Pyruvate + 2 Oxidizedferredoxin → CO2 + Acetyl-CoA + 2 H+ + 2 Reducedferredoxin in the cytosol. pyruvate:ferredoxin 2-oxidoreductase (CoA-acetylating) (EC 1.2.7.1), no gene assigned.
- NAD + Ethanol ⇌ NADH + H+ + Acetaldehyde in the cytosol. Ethanol:NAD+ oxidoreductase (EC 1.1.1.1, 1.1.1.71), no gene assigned.
- H2O + NAD + Acetaldehyde → NADH + Acetate + 2 H+ in the cytosol. Acetaldehyde:NAD+ oxidoreductase (EC 1.2.1.3, 1.2.1.5), no gene assigned.
- Glucose-1-phosphate ⇌ D-glucose-6-phosphate in the cytosol. alpha-D-Glucose 1-phosphate 1,6-phosphomutase (EC 5.4.2.2, 5.4.2.5), no gene assigned.
- D-glucose-6-phosphate ⇌ beta-D-Glucose 6-phosphate in the cytosol. alpha-D-Glucose 6-phosphate ketol-isomerase (EC 5.1.3.15, 5.3.1.9), no gene assigned.
- beta-D-Glucose 6-phosphate ⇌ D-fructose-6-phosphate in the cytosol. beta-D-Glucose 6-phosphate ketol-isomerase (EC 5.3.1.9), no gene assigned.
- Glyceraldehyde3-phosphate ⇌ Glycerone-phosphate in the cytosol. D-Glyceraldehyde-3-phosphate ketol-isomerase (EC 5.3.1.1), no gene assigned.
- NAD + Phosphate + Glyceraldehyde3-phosphate ⇌ NADH + 1,3-Bisphospho-D-glycerate in the cytosol. D-Glyceraldehyde-3-phosphate:NAD+ oxidoreductase(phosphorylating) (EC 1.2.1.12, 1.2.1.13, 1.2.1.59), no gene assigned.
- ADP + 1,3-Bisphospho-D-glycerate → ATP + H+ + 3-Phosphoglycerate in the cytosol. ATP:3-phospho-D-glycerate 1-phosphotransferase (EC 2.7.2.3), no gene assigned.
- 2-Phospho-D-glycerate ⇌ 3-Phosphoglycerate in the cytosol. 2-Phospho-D-glycerate 2,3-phosphomutase (EC 5.4.2.1, 5.4.2.4), no gene assigned.
- D-Glucose ⇌ beta-D-Glucose in the cytosol. alpha-D-Glucose 1-epimerase (EC 5.1.3.3), no gene assigned.

Subsystem: Glycolysis / Gluconeogenesis